One subsystem of Lelliottia_amnigena_S13_bc13__testmultiplegenomes_RAST_fbamodel_SEED_model (TheMEMOLab/SalmonMicrobialGenomeAtlas_SMGA), a genome-scale metabolic model of Lelliottia amnigena: 18 reactions and 19 genes.
The model file names no subsystems; reactions are grouped by the subsystem or pathway that their identifiers have in BiGG, VMH, KEGG or MetaCyc, so a group may be only a fragment of its pathway.

reaction | equation | compartment | EC | gene rule | PMID
D-Galactonate hydro-lyase | D-Galactonate => H2O + 2-Dehydro-3-deoxy-D-galactonate | cytosol_0 | 4.2.1.6 | Lelliottia_amnigena_S13_bc13__testmultiplegenomes.RAST.CDS.3847 | -
ATP:2-dehydro-3-deoxy-galactonokinase | ATP + 2-Dehydro-3-deoxy-D-galactonate => ADP + H+ + 2-Dehydro-3-deoxy-D-galactonate 6-phosphate | cytosol_0 | 2.7.1.178, 2.7.1.58 | Lelliottia_amnigena_S13_bc13__testmultiplegenomes.RAST.CDS.3849 | -
2 dehydro 3 deoxy D galactonate 6 phosphate D glyceraldehyde 3 phosphate lyase pyruvate forming | 2-Dehydro-3-deoxy-D-galactonate 6-phosphate <=> Pyruvate + Glyceraldehyde3-phosphate | cytosol_0 | 4.1.2.21, 4.1.2.55 | Lelliottia_amnigena_S13_bc13__testmultiplegenomes.RAST.CDS.3848 | -
D tagatose 1 6 bisphosphate D glyceraldehyde 3 phosphate lyase glycerone phosphate forming | D-Tagatose 1,6-biphosphate <=> Glycerone-phosphate + Glyceraldehyde3-phosphate | cytosol_0 | 4.1.2.40 | Lelliottia_amnigena_S13_bc13__testmultiplegenomes.RAST.CDS.4581 or Lelliottia_amnigena_S13_bc13__testmultiplegenomes.RAST.CDS.4574 | -
UDPglucose 4-epimerase | UDP-glucose <=> UDP-galactose | cytosol_0 | 5.1.3.2 | Lelliottia_amnigena_S13_bc13__testmultiplegenomes.RAST.CDS.2498 or Lelliottia_amnigena_S13_bc13__testmultiplegenomes.RAST.CDS.1509 | -
UDPglucose:alpha-D-galactose-1-phosphate uridylyltransferase | UDP-glucose + D-Galactose 1-phosphate <=> UDP-galactose + Glucose-1-phosphate | cytosol_0 | 2.7.7.12 | Lelliottia_amnigena_S13_bc13__testmultiplegenomes.RAST.CDS.2499 | -
Protein-N(pai)-phosphohistidine:sugar N(pai)-phosphotransferase | Dulcose + Protein N-pros-phosphohistidine <=> Galactitol 1-phosphate + Protein histidine | cytosol_0 | 2.7.1.69 | Lelliottia_amnigena_S13_bc13__testmultiplegenomes.RAST.CDS.242 or (Lelliottia_amnigena_S13_bc13__testmultiplegenomes.RAST.CDS.3615 or Lelliottia_amnigena_S13_bc13__testmultiplegenomes.RAST.CDS.241) | -
N-Acetyl-D-galactosamine 6-phosphate amidohydrolase | H2O + N-Acetyl-D-galactosamine 6-phosphate <=> Acetate + D-Galactosamine 6-phosphate | cytosol_0 | 3.5.1.25 | Lelliottia_amnigena_S13_bc13__testmultiplegenomes.RAST.CDS.2568 | -
rxn11877 | H2O + D-Galactosamine 6-phosphate <=> NH3 + H+ + D-Tagatose 6-phosphate | cytosol_0 | 5.3.1.- | Lelliottia_amnigena_S13_bc13__testmultiplegenomes.RAST.CDS.4570 | -
ATP:D-tagatose-6-phosphate 1-phosphotransferase | ATP + D-Tagatose 6-phosphate <=> ADP + H+ + D-Tagatose 1,6-biphosphate | cytosol_0 | 2.7.1.11, 2.7.1.144, 2.7.1.56 | Lelliottia_amnigena_S13_bc13__testmultiplegenomes.RAST.CDS.3987 or Lelliottia_amnigena_S13_bc13__testmultiplegenomes.RAST.CDS.1925 | -
a-galactosidase (stachyose) | H2O + Stachyose => Galactose + Melitose | cytosol_0 | 3.2.1.22 | Lelliottia_amnigena_S13_bc13__testmultiplegenomes.RAST.CDS.3957 | -
melibiose galactohydrolase | H2O + Melibiose <=> D-Glucose + Galactose | cytosol_0 | 3.2.1.22 | Lelliottia_amnigena_S13_bc13__testmultiplegenomes.RAST.CDS.3957 | -
ATP:D-galactose 1-phosphotransferase | ATP + Galactose => ADP + H+ + D-Galactose 1-phosphate | cytosol_0 | 2.7.1.6 | Lelliottia_amnigena_S13_bc13__testmultiplegenomes.RAST.CDS.2500 | -
UTP alpha D galactose 1 phosphate uridylyltransferase | UTP + D-Galactose 1-phosphate => PPi + UDP-galactose | cytosol_0 | 2.7.7.10 | Lelliottia_amnigena_S13_bc13__testmultiplegenomes.RAST.CDS.2499 | -
Raffinose galactohydrolase | H2O + Melitose => Sucrose + Galactose | cytosol_0 | 3.2.1.22 | Lelliottia_amnigena_S13_bc13__testmultiplegenomes.RAST.CDS.3957 | -
sucrose glucohydrolase | H2O + Sucrose => D-Glucose + D-Fructose | cytosol_0 | 3.2.1.10, 3.2.1.20, 3.2.1.48 | Lelliottia_amnigena_S13_bc13__testmultiplegenomes.RAST.CDS.1419 | -
Raffinose fructohydrolase | H2O + Melitose => D-Fructose + Melibiose | cytosol_0 | 3.2.1.26 | Lelliottia_amnigena_S13_bc13__testmultiplegenomes.RAST.CDS.1333 | -
rxn03838 | H2O + Manninotriose => Galactose + Melibiose | cytosol_0 | 3.2.1.22 | Lelliottia_amnigena_S13_bc13__testmultiplegenomes.RAST.CDS.3957 | -

Subsystem: Galactose metabolism